One subsystem of KBase model GCF_000153165.2, a genome-scale metabolic model of Maribacter sp. HTCC2170: 12 reactions and 21 genes.
The model file names no subsystems; reactions are grouped by the subsystem or pathway that their identifiers have in BiGG, VMH, KEGG or MetaCyc, so a group may be only a fragment of its pathway.

1. CDPglucose 4,6-hydro-lyase, EC 4.2.1.45
   CDP-glucose => H2O + CDP-4-dehydro-6-deoxy-D-glucose  (cytosol)
   Genes: FB2170_RS11140

2. UDP-N-acetyl-D-glucosamine 4-epimerase, EC 5.1.3.2, 5.1.3.7
   UDP-N-acetylglucosamine <=> UDP-N-acetyl-D-galactosamine  (cytosol)
   Genes: FB2170_RS15490 and FB2170_RS11085 and FB2170_RS04575

3. UDP-N-acetylmuramate:NADP+ oxidoreductase, EC 1.1.1.158, 1.3.1.98
   NADP + UDP-MurNAc <=> NADPH + H+ + UDP-N-acetylglucosamine enolpyruvate  (cytosol)
   Genes: FB2170_RS00370

4. Phosphoenolpyruvate:UDP-N-acetyl-D-glucosamine 1-carboxyvinyl-transferase, EC 2.5.1.7
   UDP-N-acetylglucosamine + Phosphoenolpyruvate <=> Phosphate + UDP-N-acetylglucosamine enolpyruvate  (cytosol)
   Genes: FB2170_RS11475

5. chitobiose N-acetylglucosaminohydrolase, EC 3.2.1.52
   H2O + Chitobiose => 2 N-Acetyl-D-glucosamine  (cytosol)
   Genes: FB2170_RS07270 and FB2170_RS14845 and FB2170_RS10835 and FB2170_RS02795 and FB2170_RS02790 and FB2170_RS02155 and FB2170_RS10985 and FB2170_RS14580

6. N-acetyl-D-glucosamine 2-epimerase, EC 2.7.1.59, 5.1.3.8
   N-Acetyl-D-glucosamine <=> N-Acetyl-D-mannosamine  (cytosol)
   Genes: FB2170_RS15660 and FB2170_RS05185

7. N-Acetylneuraminate pyruvate-lyase (N-acetyl-D-mannosamine-forming), EC 2.7.1.59, 4.1.3.3, 4.2.1.66
   Neu5Ac <=> Pyruvate + N-Acetyl-D-mannosamine  (cytosol)
   Genes: FB2170_RS05190

8. phosphoenolpyruvate:N-acetyl-D-mannosamine C-(1-carboxyvinyl)transferase (phosphate-hydrolysing, 2-carboxy-2-oxoethyl-forming), EC 2.5.1.56, 4.1.3.19
   H2O + Phosphoenolpyruvate + N-Acetyl-D-mannosamine => Phosphate + Neu5Ac  (cytosol)
   Genes: FB2170_RS06995

9. CTP:N-acetylneuraminate cytidylyltransferase, EC 2.7.7.43
   CTP + Neu5Ac => PPi + H+ + CMP-N-acetylneuraminate  (cytosol)
   Genes: FB2170_RS06975

10. D-Glucosamine 1-phosphate 1,6-phosphomutase, EC 5.4.2.10
   D-Glucosamine1-phosphate <=> D-Glucosamine phosphate  (cytosol)
   Genes: FB2170_RS13030

11. D-glucosamine-6-phosphate aminohydrolase (ketol isomerizing), EC 3.5.99.6
   H2O + D-Glucosamine phosphate => NH3 + D-fructose-6-phosphate  (cytosol)
   Genes: FB2170_RS10850

12. Acetyl-CoA:D-glucosamine-1-phosphate N-acetyltransferase, EC 2.3.1.157
   Acetyl-CoA + D-Glucosamine1-phosphate => CoA + H+ + N-Acetyl-D-glucosamine1-phosphate  (cytosol)

Subsystem: Amino sugar and nucleotide sugar metabolism